A KEGG organism pathway
Organism: Microbacterium testaceum (Prokaryotes > Bacteria > Actinomycetota > Microbacterium)
The steps and any description are KEGG's general ones. This genome's genes are matched to them by orthology.

Reactions:
* 2-Oxo-3-hydroxy-4-phosphobutanoate <=> O-Phospho-4-hydroxy-L-threonine. O-Phospho-4-hydroxy-L-threonine + 2-Oxoglutarate <=> 2-Oxo-3-hydroxy-4-phosphobutanoate + L-Glutamate (R05085, EC 2.6.1.52). Catalysed by phosphoserine aminotransferase: serC (MTES_2769).
* Pyridoxine phosphate => Pyridoxal phosphate. Pyridoxine phosphate + Oxygen <=> Hydrogen peroxide + Pyridoxal phosphate (R00278, EC 1.4.3.5). Catalysed by pyridoxamine 5'-phosphate oxidase: MTES_1319, MTES_1595.
* D-Ribose 5-phosphate + D-Glyceraldehyde 3-phosphate + L-Glutamine => Pyridoxal phosphate. D-Ribose 5-phosphate + D-Glyceraldehyde 3-phosphate + L-Glutamine <=> Pyridoxal phosphate + L-Glutamate + 3 H2O + Orthophosphate (R10089, EC 4.3.3.6). Catalysed by pyridoxal 5'-phosphate synthase pdxS subunit: MTES_3500; pyridoxal 5'-phosphate synthase pdxT subunit: MTES_3501.
* O-Phospho-4-hydroxy-L-threonine => 4-Hydroxy-L-threonine. O-Phospho-4-hydroxy-L-threonine + H2O <=> 4-Hydroxy-L-threonine + Orthophosphate (R05086, EC 4.2.3.1). Catalysed by threonine synthase: thrC (MTES_0428).
* Pyridoxal => Pyridoxal phosphate. ATP + Pyridoxal <=> ADP + Pyridoxal phosphate (R00174, EC 2.7.1.35). Catalysed by pyridoxine kinase: MTES_3498.
* Pyridoxine <=> Pyridoxal. Pyridoxine + Oxygen <=> Pyridoxal + Hydrogen peroxide (R01711, EC 1.4.3.5). Catalysed by pyridoxamine 5'-phosphate oxidase: MTES_1319, MTES_1595.
* Pyridoxine => Pyridoxine phosphate. ATP + Pyridoxine <=> ADP + Pyridoxine phosphate (R01909, EC 2.7.1.35). Catalysed by pyridoxine kinase: MTES_3498.
* Pyridoxamine phosphate => Pyridoxal phosphate. Pyridoxamine phosphate + H2O + Oxygen <=> Pyridoxal phosphate + Ammonia + Hydrogen peroxide (R00277, EC 1.4.3.5). Catalysed by pyridoxamine 5'-phosphate oxidase: MTES_1319, MTES_1595.
* Pyridoxamine <=> Pyridoxal. Pyridoxamine + H2O + Oxygen <=> Pyridoxal + Ammonia + Hydrogen peroxide (R01710, EC 1.4.3.5). Catalysed by pyridoxamine 5'-phosphate oxidase: MTES_1319, MTES_1595.
* Pyridoxamine => Pyridoxamine phosphate. ATP + Pyridoxamine <=> ADP + Pyridoxamine phosphate (R02493, EC 2.7.1.35). Catalysed by pyridoxine kinase: MTES_3498.

The pathway described above: Vitamin B6 metabolism - Microbacterium testaceum
KEGG pathway mts00750
Class: Metabolism > Metabolism of cofactors and vitamins

Modules complete in this genome:
* Pyridoxal phosphate biosynthesis, R5P + glyceraldehyde-3P + glutamine => pyridoxal-P (M00916)
